Malonyl-CoA biosynthesis in Strigops habroptila

Class: Lipid metabolism. Proteins placed by automatic annotation (unreviewed entries).

Other members. Genes: ACACB (A0A672TYG6), ACACA (A0A672UVL4)
